MapMan bin: Photosynthesis > photophosphorylation > photosystem I > assembly and maintenance > assembly factor (HCF101)
Species: Prasinoderma coloniale
Database: MapMan bin assignment (PLAZA 5.0)
Identifier: 1.1.4.3.1
Parent bin: Photosynthesis > photophosphorylation > photosystem I > assembly and maintenance

Genes assigned to this bin (1):
- PRCOL_00006186
